One subsystem of EMBL GEMs Chlorobaculum parvum NCIB 8327, a genome-scale metabolic model of Chlorobaculum parvum NCIB 8327: 9 reactions and 12 genes.
The model file names no subsystems; reactions are grouped by the subsystem or pathway that their identifiers have in BiGG, VMH, KEGG or MetaCyc, so a group may be only a fragment of its pathway.

1. Alanyl aminopeptidase (cys-gly), EC 3.4.13.18
   Cys-Gly + H2O → L-Cysteine + Glycine  (cytosol)
   Genes: WP_012502254.1 or WP_012502361.1

2. Cysteine Desulfhydrase, EC 4.4.1.8
   L-Cysteine + H2O → Hydrogen sulfide + Ammonium + Pyruvate  (cytosol)
   Genes: WP_012501926.1

3. Cysteine synthase, EC 2.5.1.65
   O-Acetyl-L-serine + Hydrogen sulfide → Acetate + L-Cysteine + H+  (cytosol)
   Genes: WP_012501874.1 or WP_012501925.1

4. Cysteine desulfurase
   L-Cysteine → L-Alanine + Sulfur  (cytosol)
   Genes: WP_012501502.1

5. Sulfate adenyltransferase, EC 2.7.7.4
   ATP + GTP + H2O + Sulfate → Adenosine 5'-phosphosulfate + GDP + Phosphate + Diphosphate  (cytosol)
   Genes: WP_012501437.1

6. Adenylyl-sulfate kinase, EC 2.7.1.25
   Adenosine 5'-phosphosulfate + ATP → ADP + H+ + 3'-Phosphoadenylyl sulfate  (cytosol)
   Genes: WP_012501608.1

7. Phosphoadenylyl-sulfate reductase (thioredoxin), EC 1.8.4.8
   3'-Phosphoadenylyl sulfate + Reduced thioredoxin → 2 H+ + Adenosine 3',5'-bisphosphate + Sulfite + Oxidized thioredoxin  (cytosol)
   Genes: WP_012502114.1

8. 3',5'-bisphosphate nucleotidase, EC 3.1.3.7
   H2O + Adenosine 3',5'-bisphosphate → AMP + Phosphate  (cytosol)
   Genes: WP_012501657.1

9. Serine O-acetyltransferase, EC 2.3.1.30
   Acetyl-CoA + L-Serine ⇌ O-Acetyl-L-serine + CoA  (cytosol)
   Genes: WP_012501676.1 or WP_012502591.1

Genes: WP_012501608.1, WP_012502254.1, WP_012502361.1, WP_012501657.1, WP_012501926.1, WP_012501502.1, WP_012501874.1, WP_012501925.1, WP_012502114.1, WP_012501437.1, WP_012501676.1, WP_012502591.1

Subsystem: Cysteine Metabolism